MapMan bin: RNA processing > pre-mRNA splicing > spliceosome assembly and disassembly > RNA helicase activities > RNA helicase (Prp16)
Species: Solanum lycopersicum
Database: MapMan bin assignment (PLAZA 5.0)
Identifier: 16.2.7.1.6
Parent bin: RNA processing > pre-mRNA splicing > spliceosome assembly and disassembly > RNA helicase activities

Genes assigned to this bin (2):
- LOC101253638 (pre-mRNA-splicing factor ATP-dependent RNA helicase DEAH7)
- Solyc12g089010.3
